Organism: Takifugu rubripes. Proteins placed by automatic annotation (unreviewed entries).

Sub-pathway: pyridoxal 5'-phosphate from pyridoxal
Step 1 of 1: pyridoxal kinase (EC 2.7.1.35). Genes: LOC101067372 (H2TKQ6), LOC101069818 (A0A3B5KMG3)
  pyridoxal + ATP = pyridoxal 5'-phosphate + ADP + H(+) [RHEA:10224]
  pyridoxamine + ATP = pyridoxamine 5'-phosphate + ADP + H(+) [RHEA:25104]
  pyridoxine + ATP = pyridoxine 5'-phosphate + ADP + H(+) [RHEA:25108]
Step 1 of 1: pyridoxal kinase (EC 2.7.1.35). Genes: LOC101069818 (A0A3B5K8E7)
  pyridoxal + ATP = pyridoxal 5'-phosphate + ADP + H(+) [RHEA:10224]
  pyridoxine + ATP = pyridoxine 5'-phosphate + ADP + H(+) [RHEA:25108]
  pyridoxamine + ATP = pyridoxamine 5'-phosphate + ADP + H(+) [RHEA:25104]

Not placed at a step:
Other members. Genes: pnpo (H2U3U1)

Pathway: pyridoxal 5'-phosphate salvage (cofactor metabolism) in Takifugu rubripes.
